MapMan bin: Coenzyme metabolism > iron-sulfur cluster assembly machinery > cytosolic CIA system > transfer phase > assembly factor (MMS19)
Species: Cenchrus purpureus
Database: MapMan bin assignment (PLAZA 5.0)
Identifier: 7.11.3.2.3
Parent bin: Coenzyme metabolism > iron-sulfur cluster assembly machinery > cytosolic CIA system > transfer phase

Genes assigned to this bin (3):
- GWHGAORA010029
- GWHGAORA010227
- GWHGAORA046836
